Organism: Zea mays CML247
Source: MaizeGDB_E2P2_CML247 E2P2 pathway table (computationally predicted pathway/genome database)

Steps:
1. β-D-fructofuranose 1,6-bisphosphate + H2O => β-D-fructofuranose 6-phosphate + phosphate (EC 3.1.3.11; location: periplasm (sensu Gram-negative Bacteria), cytosol)
   enzyme: fructose-bisphosphatase, encoded by Zm00023ab012880, Zm00023ab150690, Zm00023ab359060, Zm00023ab400440
   follows step 2
2. ATP + β-D-fructofuranose 6-phosphate => H+ + ADP + β-D-fructofuranose 1,6-bisphosphate (EC 2.7.1.11)
   enzyme: 6-phosphofructokinase, encoded by Zm00023ab006010, Zm00023ab042760, Zm00023ab050410, Zm00023ab102580, Zm00023ab124370, Zm00023ab130180, Zm00023ab157970, Zm00023ab179040, Zm00023ab279480, Zm00023ab293120, Zm00023ab302400, Zm00023ab325960, Zm00023ab344180, Zm00023ab347500, Zm00023ab360750, Zm00023ab387860, Zm00023ab401080, Zm00023ab437100
3. β-D-fructofuranose 1,6-bisphosphate <=> glycerone phosphate + D-glyceraldehyde 3-phosphate (EC 4.1.2.13)
   enzyme: fructose-bisphosphate aldolase, encoded by Zm00023ab085940, Zm00023ab129490, Zm00023ab148230, Zm00023ab162970, Zm00023ab176540, Zm00023ab206600, Zm00023ab256320, Zm00023ab344800, Zm00023ab376250, Zm00023ab392370, Zm00023ab397420, Zm00023ab419650, Zm00023ab442070
4. glycerone phosphate <=> D-glyceraldehyde 3-phosphate (EC 5.3.1.1)
   enzyme: triose-phosphate isomerase, encoded by Zm00023ab106810, Zm00023ab117750, Zm00023ab127620, Zm00023ab131900, Zm00023ab189980, Zm00023ab310570, Zm00023ab329270, Zm00023ab345960, Zm00023ab378690
5. D-glyceraldehyde 3-phosphate + phosphate + NAD+ <=> H+ + 3-phospho-D-glyceroyl phosphate + NADH (EC 1.2.1.12)
   enzyme: glyceraldehyde-3-phosphate dehydrogenase (phosphorylating), encoded by Zm00023ab007310, Zm00023ab082800, Zm00023ab178090, Zm00023ab189290, Zm00023ab213280, Zm00023ab239740, Zm00023ab245440, Zm00023ab253680, Zm00023ab268450, Zm00023ab269230, Zm00023ab428100, Zm00023ab436660
   follows step 3
6. 3-phospho-D-glyceroyl phosphate + ADP <=> 3-phospho-D-glycerate + ATP (EC 2.7.2.3)
   enzyme: phosphoglycerate kinase, encoded by Zm00023ab049030, Zm00023ab154600, Zm00023ab239670, Zm00023ab300580, Zm00023ab363360
7. 3-phospho-D-glycerate <=> 2-phospho-D-glycerate (EC 5.4.2.11)
   enzyme: phosphoglycerate mutase (2,3-diphosphoglycerate-dependent), encoded by Zm00023ab091020, Zm00023ab130100, Zm00023ab175030, Zm00023ab199790, Zm00023ab321520
8. 3-phospho-D-glycerate <=> 2-phospho-D-glycerate (EC 5.4.2.12)
   enzyme: phosphoglycerate mutase (2,3-diphosphoglycerate-independent), encoded by Zm00023ab016590, Zm00023ab016640, Zm00023ab016650, Zm00023ab020730, Zm00023ab037580, Zm00023ab074380, Zm00023ab126880, Zm00023ab141640, Zm00023ab153700, Zm00023ab197050, Zm00023ab199850, Zm00023ab199860, Zm00023ab379780, Zm00023ab422170, Zm00023ab452660
   follows step 6
9. 2-phospho-D-glycerate <=> phosphoenolpyruvate + H2O (EC 4.2.1.11)
   enzyme: phosphopyruvate hydratase, encoded by Zm00023ab000690, Zm00023ab012830, Zm00023ab027800, Zm00023ab093250, Zm00023ab101740, Zm00023ab172270, Zm00023ab215100, Zm00023ab278580, Zm00023ab287620, Zm00023ab321030, Zm00023ab358160, Zm00023ab384970, Zm00023ab389010, Zm00023ab398870, Zm00023ab408890, Zm00023ab434170
   follows step 7
10. H+ + phosphoenolpyruvate + ADP => pyruvate + ATP (EC 2.7.1.40)
   enzyme: pyruvate kinase, encoded by Zm00023ab025010, Zm00023ab053890, Zm00023ab059330, Zm00023ab062720, Zm00023ab068250, Zm00023ab068260, Zm00023ab132300, Zm00023ab162050, Zm00023ab172880, Zm00023ab202300, Zm00023ab203200, Zm00023ab217370, Zm00023ab252180, Zm00023ab262050, Zm00023ab310150, Zm00023ab337480, Zm00023ab401220, Zm00023ab417750, Zm00023ab435060, Zm00023ab446680
   follows step 11
11. H2O + pyruvate + ATP <=> 2 H+ + phosphate + phosphoenolpyruvate + AMP (EC 2.7.9.2)
   no enzyme is linked to this step in the database

Genes (117): Zm00023ab012880, Zm00023ab150690, Zm00023ab359060, Zm00023ab400440, Zm00023ab006010, Zm00023ab042760, Zm00023ab050410, Zm00023ab102580, Zm00023ab124370, Zm00023ab130180, Zm00023ab157970, Zm00023ab179040, Zm00023ab279480, Zm00023ab293120, Zm00023ab302400, Zm00023ab325960, Zm00023ab344180, Zm00023ab347500, Zm00023ab360750, Zm00023ab387860, Zm00023ab401080, Zm00023ab437100, Zm00023ab085940, Zm00023ab129490, Zm00023ab148230, Zm00023ab162970, Zm00023ab176540, Zm00023ab206600, Zm00023ab256320, Zm00023ab344800, Zm00023ab376250, Zm00023ab392370, Zm00023ab397420, Zm00023ab419650, Zm00023ab442070, Zm00023ab106810, Zm00023ab117750, Zm00023ab127620, Zm00023ab131900, Zm00023ab189980, Zm00023ab310570, Zm00023ab329270, Zm00023ab345960, Zm00023ab378690, Zm00023ab007310, Zm00023ab082800, Zm00023ab178090, Zm00023ab189290, Zm00023ab213280, Zm00023ab239740, Zm00023ab245440, Zm00023ab253680, Zm00023ab268450, Zm00023ab269230, Zm00023ab428100, Zm00023ab436660, Zm00023ab049030, Zm00023ab154600, Zm00023ab239670, Zm00023ab300580, Zm00023ab363360, Zm00023ab091020, Zm00023ab130100, Zm00023ab175030, Zm00023ab199790, Zm00023ab321520, Zm00023ab016590, Zm00023ab016640, Zm00023ab016650, Zm00023ab020730, Zm00023ab037580, Zm00023ab074380, Zm00023ab126880, Zm00023ab141640, Zm00023ab153700, Zm00023ab197050, Zm00023ab199850, Zm00023ab199860, Zm00023ab379780, Zm00023ab422170, Zm00023ab452660, Zm00023ab000690, Zm00023ab012830, Zm00023ab027800, Zm00023ab093250, Zm00023ab101740, Zm00023ab172270, Zm00023ab215100, Zm00023ab278580, Zm00023ab287620, Zm00023ab321030, Zm00023ab358160, Zm00023ab384970, Zm00023ab389010, Zm00023ab398870, Zm00023ab408890, Zm00023ab434170, Zm00023ab025010, Zm00023ab053890, Zm00023ab059330, Zm00023ab062720, Zm00023ab068250, Zm00023ab068260, Zm00023ab132300, Zm00023ab162050, Zm00023ab172880, Zm00023ab202300, Zm00023ab203200, Zm00023ab217370, Zm00023ab252180, Zm00023ab262050, Zm00023ab310150, Zm00023ab337480, Zm00023ab401220, Zm00023ab417750, Zm00023ab435060, Zm00023ab446680

Pathway name: glycolysis II (from fructose 6-phosphate)

Identifier: PWY-5484
Pathway class: Glycolysis
Linked pathways: β-D-glucose 6-phosphate -> an [HPr protein]-Nπ-phospho-L-histidine [in] + D-glucopyranose [out] => D-glucopyranose 6-phosphate [in] + an [HPr]-L-histidine [in]; pyruvate -> pyruvate decarboxylation to acetyl CoA -> Amino Acid Biosynthesis; β-D-fructofuranose 6-phosphate -> D-allose degradation -> D-mannose degradation -> D-sorbitol degradation II
Evidence in the reference record: experimental

Summary (from the reference record of this pathway):
General Background Glycolysis, which was first studied as a pathway for the utilization of glucose, is one of the components of central metabolism, the other two being the pentose phosphate pathway and the TCA cycle. As such, its functioning is essential under all conditions of growth because it produces six (β-D-glucose-6-phosphate, D-fructose-6-phosphate, dihydroxyacetone phosphate, 3-phospho-D-glycerate, phosphoenolpyruvate, and pyruvate) of the 13 precursor metabolites that are the starting materials for the biosynthesis of building blocks for macromolecules and other needed small molecules. Glycolysis can be found, if at least in part, in all organisms. Glycolysis has evolved to fulfill two essential functions: i) it oxidizes hexoses to generate ATP, reductants and pyruvate, and ii) being an amphibolic pathway (pathway that involves both catabolism and anabolism), it can reversibly produce hexoses from various low-molecular weight molecules. Because various degradation pathways feed into glycolysis at many different points, glycolysis or portions of it run in the forward or reverse direction, depending on the carbon source being utilized, in order to satisfy the cell's need for precursor metabolites and energy. This switching of direction is possible because all but two of the enzymatic reactions comprising glycolysis are reversible, and the conversions catalyzed by the two exceptions are rendered functionally reversible by other enzymes (fructose-1,6-bisphosphatase and phosphoenolpyruvate synthetase) that catalyze different irreversible reactions flowing in the opposite direction. About This Pathway The standard glycolysis pathway (glycolysis I) depicts the sugar input into the pathway as glucose. However, the glycolysis pathway is utilized for the degradation of many different types of sugars. This partial depiction of the glycolysis pathway is used with substrates other than glucose, such as D-allose, L-sorbose, D-mannitol, D-sorbitol, D-mannose and sucrose, which are processed into D-fructose-6-phosphate. D-fructose-6-phosphate enters glycolysis and is processed to the end product pyruvate, which is often fermented further into fermentation products such as ethanol, lactate and acetate.
